Organism: Yersinia enterocolitica sub enterocolitica 8081, genome GCF_000009345.1 (Gammaproteobacteria); 7 of 10 orthologous groups of one pathway present.

- AceF, Pyruvate/2-oxoglutarate dehydrogenase complex, dihydrolipoamide acyltransferase (E2) component (COG0508; EC 2.3.1.12): YE_RS03550 (WP_011815580.1, 625 aa), YE_RS14745 (WP_011816812.1, 407 aa)
  N(6)-[(R)-dihydrolipoyl]-L-lysyl-[protein] + acetyl-CoA = N(6)-[(R)-S(8)-acetyldihydrolipoyl]-L-lysyl-[protein] + CoA
- PorA, Pyruvate:ferredoxin oxidoreductase or related 2-oxoacid:ferredoxin oxidoreductase, alpha subunit (COG0674; EC 1.2.7.1): YE_RS10525 (WP_011816353.1, 1177 aa)
  2 oxidized [2Fe-2S]-[ferredoxin] + pyruvate + CoA = 2 reduced [2Fe-2S]-[ferredoxin] + acetyl-CoA + CO2 + H(+)
- PorB, Pyruvate:ferredoxin oxidoreductase or related 2-oxoacid:ferredoxin oxidoreductase, beta subunit (COG1013; EC 1.2.7.1): YE_RS10525 (WP_011816353.1, 1177 aa)
  2 oxidized [2Fe-2S]-[ferredoxin] + pyruvate + CoA = 2 reduced [2Fe-2S]-[ferredoxin] + acetyl-CoA + CO2 + H(+)
- PorG, Pyruvate:ferredoxin oxidoreductase or related 2-oxoacid:ferredoxin oxidoreductase, gamma subunit (COG1014; EC 1.2.7.1): YE_RS10525 (WP_011816353.1, 1177 aa)
  2 oxidized [2Fe-2S]-[ferredoxin] + pyruvate + CoA = 2 reduced [2Fe-2S]-[ferredoxin] + acetyl-CoA + CO2 + H(+)
- PflD, Pyruvate-formate lyase (COG1882; EC 2.3.1.54): YE_RS01775 (WP_011815411.1, 764 aa), YE_RS03290 (WP_011815555.1, 810 aa), YE_RS07715 (WP_005166521.1, 760 aa)
  formate + acetyl-CoA = pyruvate + CoA
- AceE, Pyruvate dehydrogenase complex, dehydrogenase (E1) component (COG2609; EC 1.2.4.1): YE_RS03545 (WP_005156812.1, 887 aa)
  N(6)-[(R)-lipoyl]-L-lysyl-[protein] + pyruvate + H(+) = N(6)-[(R)-S(8)-acetyldihydrolipoyl]-L-lysyl-[protein] + CO2
- PDC1, TPP-dependent 2-oxoacid decarboxylase, includes indolepyruvate decarboxylase (COG3961; EC 4.1.1.1): YE_RS06200 (WP_042661358.1, 553 aa)
  a 2-oxocarboxylate + H(+) = an aldehyde + CO2
Not found in this genome: AcoB (COG0022), AcoA (COG1071), PorD (COG1144)

Pathway or system: Pyruvate oxidation.
